PK23964.1 targets (part 2 of 2)
Cannabis sativa, PlantRegMap

Method: promoter scan with the factor's binding motif, no further support

Genes with the motif in their promoter, continued:
PK14230.1, PK18572.1_3, PK13819.1, PK14034.1_6, PK20747.1, PK14481.1, PK11323.1, PK16011.1_2, PK15770.1_3, PK11801.6, PK11102.1_3, PK02859.1, PK11323.2, PK04289.1_3, PK18124.1, PK15742.1_2, PK09408.4_4, PK20108.1_2, PK02719.2_2, PK23208.1_5, PK29246.1, PK27871.1, PK04401.1, PK08840.1_2, PK25482.1_3,
PK15505.2, PK16313.1, PK18250.1_4, PK28112.1, PK20646.2_2, PK07350.1_19, PK13062.1_2, PK22184.2, PK00202.7_3, PK14849.1_3, PK23716.1_3, PK10968.1_3, PK12932.1_2, PK25995.1_3, PK09408.4, PK16499.1_2, PK10551.1, PK11121.1_2, PK27686.1, PK08885.1_3, PK04852.1_2, PK25482.1_2, PK09655.1_2, PK08047.2, PK00810.3_3,
PK22184.1, PK13746.1, PK29222.1_2, PK19586.2_5, PK20139.1_2, PK05080.2_3, PK08168.2_2, PK18974.1_2, PK03158.1, PK20421.1, PK03216.1, PK20256.1_2, PK00009.1, PK17262.1, PK22170.1, PK26462.1, PK23943.1, PK00624.1, PK26114.1_2, PK14470.1, PK17801.1, PK11000.1, PK03914.1, PK07381.3, PK13271.1_2,
PK02913.2, PK02987.2_236, PK05660.1_3, PK24838.1_3, PK05270.1, PK07549.1, PK05830.2, PK09827.1, PK03289.1_3, PK06041.1, PK06287.1_2, PK25200.1_4, PK05533.11, PK29295.1, PK25658.1_2, PK05219.3, PK28499.1_2, PK18548.1, PK17538.1, PK23901.1, PK03268.1, PK10847.1_2, PK01702.1_2, PK22591.1_2, PK21873.1_4,
PK26837.1, PK16962.1_2, PK16888.1_2, PK00075.1, PK04533.1_3, PK03216.1_2, PK12235.1_2, PK10003.2_2, PK16701.1_5, PK29544.1_2, PK20788.1_3, PK24888.1_4, PK14773.1_2, PK29420.1, PK05381.1_3, PK07706.2_2, PK11701.1_2, PK00411.1_2, PK13906.1_2, PK07227.2, PK02412.1, PK19126.1, PK23954.1_2, PK25631.1, PK06861.1,
PK06868.2_2, PK09719.2, PK20666.1_2, PK18676.1, PK14388.1, PK03369.1_2, PK14665.6, PK19005.1_2, PK04013.1, PK23995.1_3, PK24590.1, PK17238.1, PK25361.1, PK01749.1_2, PK05386.1, PK15471.1, PK03111.1, PK13660.1, PK08691.1_23, PK11603.1_2, PK04391.1_2, PK07381.3_2, PK17130.1_2, PK19475.2, PK00714.1_4,
PK15658.2, PK06779.4, PK09993.5, PK04341.1_5, PK10905.1_4, PK17635.1, PK05726.1_3, PK07277.1_2, PK03452.2_2, PK16252.1, PK22251.1, PK13955.1_2, PK28781.1, PK22393.1, PK03158.2, PK10983.5_32, PK20927.1_2, PK13164.1_3, PK22430.1_5, PK21249.1_2, PK01164.1_2, PK01180.1, PK14758.1, PK27543.1, PK06060.1,
PK28789.1, PK08120.1_3, PK25213.1, PK12873.1, PK10360.2_7, PK13497.1_3, PK18112.1_2, PK04094.1_3, PK03114.2_3, PK03289.2_2, PK19154.1_2, PK02820.1, PK16511.1, PK14023.1_2, PK00102.2, PK14393.1_3, PK09855.2, PK02987.2_161, PK03577.1, PK10929.1, PK09337.2_2, PK07101.1, PK08266.1_2, PK18778.1, PK10799.1,
PK06591.1, PK12300.1_2, PK09719.1, PK26950.1, PK28524.1_2, PK17221.1_2, PK19586.1_5, PK13980.2, PK02936.2_2, PK21676.1, PK07918.1_2, PK12581.1, PK07995.1, PK08691.1_46, PK21637.1_3, PK15823.1, PK08211.1_2, PK07777.1_2, PK13148.1, PK08506.1_2, PK16647.1_2, PK14509.1, PK07751.1_2, PK25363.1, PK02987.4_10,
PK03704.2, PK21280.1_2, PK15815.1, PK16962.1_3, PK13230.1_2, PK24784.1, PK03073.1, PK23631.1, PK15023.1, PK18211.1_2, PK21238.1, PK29857.1_2, PK23695.1, PK00533.1_2, PK14485.1, PK07409.4, PK08760.2, PK05830.2_2, PK16403.1, PK01616.1_2, PK29116.1, PK03454.1_2, PK03685.1_2, PK16387.1_2, PK19017.2,
PK11686.1_2, PK11807.1, PK16699.1_2, PK01696.2, PK10655.1, PK20325.1_3, PK11729.1_6, PK20869.2_3, PK08730.1, PK08719.1, PK10899.1_3, PK20788.1_2, PK04506.1, PK02100.1_2, PK16122.1_3, PK06131.1_3, PK22445.1, PK00983.1_4, PK09669.1_2, PK01187.2_4, PK27971.1, PK17693.1_2, PK07997.1, PK08672.1_2, PK28731.1_4,
PK06429.2, PK23417.1, PK20785.1, PK11831.1, PK08400.1_2, PK11018.1_11, PK25313.1, PK04585.1_3, PK17623.1, PK26535.1, PK20492.1_2, PK08211.1, PK04741.1_3, PK22933.1, PK16461.1, PK04694.1_2, PK25654.1, PK22354.1, PK00669.2, PK02022.1_2, PK21932.1, PK09321.2, PK08976.1, PK19801.1_4, PK06383.1,
PK21018.1, PK06236.1, PK18596.1, PK10660.2, PK26968.1, PK04639.4_2, PK26033.1_2, PK25022.1, PK06041.2, PK09909.1_3, PK01842.3_3, PK03054.1_2, PK27878.1_2, PK17839.1, PK04502.1, PK21168.1, PK05989.1, PK14326.1_4, PK01594.2, PK14318.1, PK00990.1, PK21011.1_3, PK00202.7_4, PK08561.3, PK04289.1_2,
PK07014.2_2, PK23899.2, PK20404.1_4, PK05165.1_3, PK01693.1_2, PK28546.1, PK04319.1, PK28418.1_22, PK24648.1, PK14337.1, PK12396.2, PK01516.1, PK01171.7, PK21132.1_2, PK27254.1_3, PK08583.1, PK00547.1, PK11232.1, PK29839.1_3, PK00991.3, PK20869.1_3, PK12298.2, PK11834.1_2, PK15949.1_6, PK16366.1_2,
PK01326.1_2, PK28168.1_3, PK04492.1_3, PK24794.1_3, PK08614.1, PK21222.1, PK20646.1_2, PK01274.2_2, PK02401.1_5, PK18933.1_4, PK13566.3_2, PK17508.1, PK17513.1, PK17539.3, PK08672.1_3, PK11801.3, PK02987.2_144, PK03729.1_2, PK11908.20, PK13850.2_2, PK14665.5, PK23362.1_5, PK06089.2, PK08360.2, PK09992.1,
PK22106.1, PK23290.1, PK15019.1_3, PK28017.1, PK01289.1, PK19448.1, PK05013.2, PK00991.1, PK02913.3, PK00624.1_2, PK21936.1, PK15491.2_5, PK23469.1, PK06332.1, PK07157.1_2, PK29481.1, PK17698.1, PK09390.1, PK11401.2, PK17623.1_2, PK09019.1_3, PK18563.1, PK02987.4_31, PK13967.1_2, PK06614.4_33,
PK04490.2, PK23140.1_2, PK01123.1_2, PK05297.1_2, PK00714.1_2, PK03596.1_2, PK21408.1_2, PK27768.1_2, PK16866.1_4, PK27747.1_3, PK22938.1_2, PK03418.1, PK19751.1, PK27409.1_2, PK23362.1, PK23776.1, PK19420.1, PK20135.1, PK03645.1_2, PK17707.2_37, PK18250.1, PK10983.5_23, PK12437.1_3, PK16461.1_2, PK02987.4_123,
PK09947.1_4, PK06252.1, PK13850.1_4, PK26041.1_3, PK13646.1_2, PK27007.1, PK06041.1_2, PK01998.1_4, PK20646.1_3, PK20285.1, PK08605.1, PK27697.1, PK23170.1_3, PK17278.1, PK14183.1, PK27538.1_2, PK28847.1, PK11965.1_4, PK11216.2, PK08031.1_3, PK03869.2, PK11775.1_2, PK21687.1, PK18363.1, PK27657.1,
PK10983.5_17, PK01869.1_2, PK18783.1, PK07938.2, PK03168.1, PK24827.1, PK07560.2_2, PK02946.1_2, PK14117.1_3, PK14518.1, PK09979.1_5, PK13218.1, PK01370.1_2, PK07811.3_2, PK10983.4_15, PK10540.1, PK07227.1, PK05013.2_2, PK04979.1_3, PK25738.1, PK10097.1, PK01956.1_4, PK29661.1, PK14906.1_21, PK19970.1_2,
PK18572.1, PK23390.1, PK10042.1_2, PK29578.1_3, PK19450.1_3, PK04565.1_4, PK17805.1_2, PK00550.1_3, PK09326.2_3, PK03289.2_3, PK13618.1, PK14790.1_2, PK04783.1, PK25249.1, PK07597.1_2, PK03422.2, PK09399.1, PK16457.2_8, PK06544.2, PK14823.1, PK08721.1, PK15386.1_6, PK04707.1, PK12572.1_3, PK18556.1_5,
PK27322.1, PK08675.2, PK04313.1, PK12543.1, PK28731.1_5, PK23064.1_3, PK08027.1_3, PK24028.1_2, PK03807.1, PK01371.1, PK05660.1_2, PK06041.2_2, PK06304.1_3, PK23372.1, PK29844.1, PK21994.1, PK09047.1, PK24416.1_2, PK02148.1_2, PK09826.1, PK29528.1, PK24762.1_2, PK14337.1_3, PK21501.1, PK21132.2,
PK11199.3, PK12486.1, PK23992.1_2, PK06822.1, PK23466.1, PK16940.1_2, PK08047.1, PK07058.1, PK15437.2, PK04112.1, PK01128.3, PK09000.1_2, PK15770.1_6, PK29423.1_2, PK25588.1, PK22423.1_2, PK12680.1_2, PK17696.1_3, PK12306.1, PK11801.4, PK07548.5, PK22349.1_6, PK01693.1, PK00984.1_2, PK21062.1,
PK11188.1_2, PK17221.1, PK12516.1, PK26985.1, PK02987.2_106, PK26125.1_5, PK17453.1, PK14558.1, PK11037.1, PK08188.1_3, PK23622.1, PK23978.1_2, PK17369.1_45, PK18217.1, PK17016.1_2, PK01895.1, PK07700.1_4, PK11973.1, PK00260.1_41, PK08851.1, PK14720.1_2, PK09633.1, PK15840.1_2, PK21200.1, PK13004.1_2,
PK27180.1, PK10003.1, PK02373.2, PK26638.1, PK25920.1, PK09129.1, PK12268.1_2, PK27731.1_3, PK23257.1_2, PK13040.1, PK03704.3, PK23299.1_47, PK20122.2, PK29748.1, PK02593.2, PK12059.2, PK06999.1_2, PK14720.1, PK06921.1, PK06559.1_2, PK20080.1, PK00202.7_5, PK25332.1_3, PK05210.1, PK02913.2_2,
PK08590.1, PK21012.2, PK14385.1, PK29701.1, PK02247.1_3, PK08140.1, PK27629.1, PK21038.1, PK14544.1, PK02401.2_3, PK09996.1, PK20645.1, PK01616.3_2, PK07938.5_3, PK26987.1, PK10331.1_2, PK14447.1_3, PK08174.1, PK08130.2_4, PK02987.2_6, PK19145.2_11, PK29320.1, PK00733.1, PK06947.1, PK28523.1,
PK10935.4_3, PK28011.1, PK06729.2_3, PK00547.1_3, PK20764.1, PK27912.1, PK14765.2_2, PK23193.1, PK01895.1_2, PK23814.1, PK19032.1, PK28112.1_4, PK02353.1, PK02154.1, PK17897.1, PK04375.1, PK06729.2_2, PK21010.1, PK16073.1_20, PK20290.1, PK05917.1, PK05458.1, PK24810.1_5, PK06131.1_2, PK23583.1_2,
PK04282.1, PK08705.1, PK08370.1_2, PK18682.1, PK07271.1_3, PK27180.1_3, PK00558.1, PK16299.1_262, PK09826.2, PK05163.1_2, PK26974.1_2, PK20063.1, PK03567.1, PK21902.1, PK08605.1_2, PK16299.1_154, PK08625.1, PK09408.4_5, PK13582.2, PK09334.1, PK13253.1, PK24853.1, PK13970.1, PK10749.1, PK00011.2_4,
PK10540.1_2, PK04299.1, PK04603.1_2, PK16229.1_3, PK28023.1, PK24640.1_2, PK16299.1_312, PK04332.1, PK17872.1_4, PK02373.1_3, PK22920.1, PK28395.1_2, PK04164.1_3, PK08624.1_2, PK25601.1, PK23661.1, PK23913.1, PK01471.1_4, PK16287.1, PK25995.1_5, PK01301.2, PK00260.1_2, PK28354.1, PK29539.1, PK02614.1,
PK01274.1_2, PK03272.1_2, PK04375.1_2, PK22813.1, PK18451.1, PK09125.1_2, PK23506.1, PK22769.1_2, PK01681.1_4, PK18996.1, PK28227.2_2, PK20030.1_2, PK04117.1_2, PK17343.3, PK19724.1_2, PK11446.1_5, PK06054.2_3, PK05387.1_2, PK19205.1, PK04986.1_4, PK14653.1, PK11497.1, PK11801.1, PK00039.1, PK24137.1_3,
PK05165.1_4, PK05763.1_3, PK09326.3_5, PK22986.1_5, PK26544.1, PK04984.2, PK12717.1_4, PK02937.1_2, PK28231.1, PK28508.1_6, PK04391.1, PK28686.1_2, PK03114.1_3, PK09097.1_2, PK26689.1_4, PK02719.2, PK26235.1, PK10003.1_2, PK04393.1, PK10045.1_2, PK27561.1_3, PK08108.1_3, PK02860.1_2, PK29647.1_3, PK02534.1,
PK06514.1_2, PK23503.1_2, PK05984.7, PK01232.1, PK22967.1_2, PK01790.3, PK16690.1_2, PK27960.1, PK20122.3_3, PK17707.1_6, PK13699.1_2, PK14534.1, PK29611.1, PK17926.1, PK16098.3, PK26699.1, PK02497.2, PK22114.1_5, PK21420.1, PK22398.1, PK07287.1, PK25738.1_2, PK07198.5_2, PK29540.1_3, PK11158.3_2,
PK22769.1_3, PK21191.1_3, PK17224.1, PK01138.1_2, PK22693.1, PK08629.1, PK02942.1, PK03044.2, PK16922.1_3, PK07421.1, PK07304.1, PK12927.1_4, PK03631.1_2, PK29636.1, PK27046.1_2, PK03700.1_2, PK21559.1, PK12287.1, PK03114.1_4, PK04583.2, PK22744.1, PK28080.1_2, PK17023.1_2, PK10526.1_2, PK16211.1,
PK12485.1_2, PK21750.1_4, PK14318.2, PK16556.1, PK16922.1_2, PK00702.15, PK06429.1, PK06103.1, PK26455.1_2, PK04984.1, PK18666.1_3, PK08996.2_2, PK24621.1, PK09506.2_4, PK00472.2_2, PK06868.2, PK04837.1_2, PK28858.1, PK02473.1, PK17730.1_2, PK06934.1, PK04799.1_4, PK17016.1_3, PK14776.1_2, PK12246.1,
PK04533.1_7, PK01840.1_4, PK08908.2, PK16596.1, PK02840.2_2, PK05387.1, PK11121.1, PK05403.1_2, PK00913.1, PK00109.1_2, PK23538.1_2, PK11401.2_2, PK26779.1, PK09653.1, PK21740.1_3, PK03566.1, PK04074.1, PK02987.2_142, PK03054.1_3, PK00189.1_4, PK17331.1, PK08708.1, PK06957.1, PK26835.1_3, PK18971.1,
PK13432.1, PK28338.1_2, PK06865.1, PK15908.1_3, PK23498.1_3, PK17635.1_4, PK02447.1_3, PK02467.1, PK11736.1, PK02834.1_2, PK12404.1_8, PK28052.1, PK08625.2, PK08211.1_3, PK14906.1_132, PK01681.2_3, PK28499.1_3, PK15465.2, PK09506.1_4, PK06070.2_4, PK06134.1_3, PK18508.1, PK07216.2_2, PK02123.1, PK11701.1,
PK01487.1_67, PK21183.1, PK13980.2_2, PK08662.1, PK13287.1, PK06294.1, PK25340.1_2, PK11216.1_3, PK12254.1_2, PK19963.1, PK09855.2_2, PK27811.1_2, PK10156.1_3, PK19200.1_2, PK12628.1, PK13163.1_4, PK22689.1, PK08273.1, PK03336.2, PK24262.1_2, PK14183.1_2, PK07938.3, PK16299.1_333, PK27183.1_3, PK02923.1_2,
PK21191.1_2, PK12122.1_2, PK17846.2_2, PK27974.1, PK04454.1_4, PK19310.1, PK04082.1, PK00614.1_2, PK13729.1_2, PK04783.2, PK23485.1, PK00102.3, PK19461.1, PK17415.1, PK17868.1_2, PK02838.3_2, PK11467.1, PK27232.1_3, PK01749.1, PK23725.1, PK19154.2_2, PK00307.1_2, PK12152.1_3, PK19145.1_21, PK02987.2_26,
PK28789.1_2, PK03336.1, PK15649.1, PK29379.1_2, PK07330.3, PK26455.1, PK01782.1, PK08753.1, PK13004.1_3, PK27678.1, PK02966.1_2, PK10086.1, PK12927.1_3, PK06960.1_3, PK19857.1_2, PK04979.1_2, PK28800.1_2, PK23963.7, PK06270.2, PK29280.1, PK01970.3_17, PK23695.1_2, PK19655.1, PK22913.1, PK16780.1,
PK11610.1_3, PK00491.1, PK14388.1_2, PK10282.1_2, PK14534.3_2, PK26878.1, PK06614.4_187, PK29544.1, PK22315.2_2, PK03515.1, PK04377.1, PK29717.1, PK13566.2_2, PK13372.1_2, PK08840.1_3, PK00099.1, PK06054.1_5, PK02454.2_4, PK17278.1_2, PK02450.1, PK00550.1_2, PK18582.1_2, PK04353.2, PK10139.2, PK11331.1,
PK08098.2, PK15491.1_6, PK21097.1_2, PK20378.1_2, PK22071.1_3, PK04121.1_3, PK13968.1, PK03084.1, PK14684.4_3, PK00288.1, PK25171.1_5, PK13508.1_2, PK08908.1_2, PK13143.1, PK00110.1, PK09009.1, PK06054.2_4, PK07669.1, PK17707.1_48, PK24068.4_2, PK18272.1_2, PK07421.1_2, PK02987.2_228, PK07381.2, PK11074.1,
PK03399.1_2, PK07135.1_3, PK28115.1, PK15393.2, PK28705.1_3, PK22339.1_3, PK07597.2_2, PK27175.1, PK20658.1, PK15658.1, PK01123.1_3, PK24850.1, PK02987.4_173, PK00138.1_2, PK19173.3_25, PK13037.1, PK13611.1_4, PK23414.1, PK08387.1_8, PK14906.1_17, PK10890.1, PK27505.1, PK05220.1, PK19393.1_2, PK00142.1,
PK15411.1, PK01460.1, PK15908.1_2, PK09636.1, PK25351.1_2, PK08246.1_2, PK13749.3_2, PK25601.4, PK29420.1_2, PK05486.1, PK22071.1, PK04337.1_2, PK13772.1, PK06681.1_4, PK10615.1, PK20169.1, PK01938.2, PK00598.1, PK14992.1, PK19077.2_3, PK03596.1_3, PK09719.1_3, PK28321.1_4, PK19189.1_3, PK10561.1,
PK17853.1, PK02114.1, PK11808.2, PK14534.1_2, PK14534.3, PK23531.1_2, PK20250.1_2, PK00095.1, PK11002.1_2, PK14705.1_2, PK03897.1, PK10142.4, PK01390.1_10, PK23310.1_2, PK15710.1, PK17874.1_2, PK06559.1, PK00072.1_3, PK17978.1_2, PK26805.1_4, PK28354.1_2, PK01509.1, PK14073.1_2, PK10890.1_2, PK09326.1_6,
PK05041.1_2, PK10551.1_2, PK11796.2_2, PK08032.1, PK14997.1_2, PK02347.1_4, PK22259.1, PK10214.1_3, PK01401.1, PK00659.2, PK02860.1_3, PK04708.1, PK15903.2, PK24266.1, PK05880.1_2, PK15312.1, PK27414.1_3, PK18682.1_2, PK27046.1, PK01505.2, PK14617.1, PK00818.1_2, PK29663.1, PK01123.2, PK03672.1,
PK16639.1, PK10500.1, PK09382.1, PK00260.1_181, PK19032.1_3, PK29382.1, PK17707.1_50, PK13181.1_2, PK00281.1_3, PK16690.1, PK16078.1_3, PK04941.1_4, PK23170.1, PK20062.1, PK26134.1_3, PK00737.1_2, PK16417.1_2, PK15150.2_2, PK17397.1, PK09326.1, PK07010.1_2, PK21633.1, PK01566.1, PK08266.1, PK11729.1_2,
PK03114.1, PK15467.1_2, PK06089.1_4, PK09655.1_4, PK20881.2, PK20666.1, PK11166.6, PK22617.1_2, PK16457.2_5, PK14684.2, PK11956.1, PK11811.1, PK23932.1, PK03195.2_2, PK23836.1_3, PK02094.1, PK11166.7_2, PK12910.1, PK06622.1_2, PK18134.2, PK20490.1, PK16783.1_2, PK04492.3, PK01013.1, PK11166.7,
PK13280.15, PK15707.1, PK01274.1, PK01038.5_3, PK05955.3, PK02987.2_176, PK16512.2_2, PK09326.2, PK02987.4_171, PK07751.1_3, PK17707.1_35, PK07442.1_2, PK10811.1_2, PK04502.2, PK09426.1_2, PK20842.1, PK03818.1_4, PK02241.1_3, PK09335.1, PK25678.1, PK16804.1, PK04117.2_4, PK20802.1_3, PK25462.1, PK25834.1_48,
PK05297.1, PK14530.1, PK13906.1, PK06544.1, PK04819.2_2, PK17335.1, PK20789.1_3, PK13393.1, PK04269.2, PK09694.1, PK26069.1_2, PK05403.2_2, PK25494.1_2, PK11819.1, PK15400.4, PK03295.1_2, PK05210.1_2, PK24746.1_3, PK12404.1_5, PK07287.1_2, PK05644.1, PK17539.2, PK09009.2_2, PK01487.1_332, PK07832.1,
PK07324.1_3, PK00385.1_3, PK25430.1_2, PK25872.1, PK24365.1, PK26798.1_4, PK24403.1, PK23409.1, PK25164.1, PK26817.1_2, PK17853.2, PK27394.1, PK09326.2_6, PK06170.2_3, PK02987.4_270, PK13485.1, PK04478.1_2, PK22933.1_2, PK16299.1_290, PK28233.1, PK09754.1, PK21906.1, PK20927.1, PK14153.1, PK26910.1,
PK19142.1, PK09107.2, PK17819.1, PK03203.1, PK00354.1_4, PK03354.1, PK20441.1, PK16762.1_2, PK24275.1, PK09909.1, PK01669.1, PK05111.1, PK12492.1_2, PK08625.2_2, PK10095.1_2, PK12883.1_2, PK08387.2, PK10006.1_2, PK16299.1_150, PK12314.1_2, PK08863.1_2, PK24783.1, PK06865.2, PK04319.2, PK04117.2_2,
PK18123.1, PK07214.2_2, PK27078.1, PK09513.1_2, PK03492.2_6, PK02094.1_2, PK25179.1, PK05864.2, PK16653.1, PK20788.1, PK21687.2_3, PK15705.1, PK15425.2, PK02966.2_2, PK09556.1, PK14992.1_2, PK08317.1, PK18484.2_2, PK04112.1_2, PK23409.1_3, PK17313.1_2, PK21401.1, PK26605.1_2, PK28146.1_2, PK05702.1,
PK00840.1, PK28167.1, PK06175.1_2
